# C5-Branched dibasic acid metabolism - Paeniglutamicibacter sp. Y32M11
KEGG pathway paey00660
Organism: Paeniglutamicibacter sp. Y32M11 (Prokaryotes > Bacteria > Actinomycetota > Paeniglutamicibacter)
Genes are placed on KEGG's reference pathway by orthology. The organism may not use every step.
Class: Metabolism > Carbohydrate metabolism

## Isoleucine biosynthesis, pyruvate => 2-oxobutanoate (module M00535, partly present)
Step 1: Pyruvate => (R)-2-Methylmalate. Reaction R07399. No gene is listed for this step.
Step 2: (R)-2-Methylmalate <=> 2-Methylmaleate. (R)-2-Methylmalate <=> 2-Methylmaleate + H2O (R03896, EC 4.2.1.35). Catalysed by 3-isopropylmalate/(R)-2-methylmalate dehydratase large subunit: leuC (KUF55_10500); 3-isopropylmalate/(R)-2-methylmalate dehydratase small subunit: leuD (KUF55_10495).
Step 3: 2-Methylmaleate <=> D-erythro-3-Methylmalate. 2-Methylmaleate + H2O <=> D-erythro-3-Methylmalate (R03898, EC 4.2.1.35). Catalysed by 3-isopropylmalate/(R)-2-methylmalate dehydratase large subunit: leuC; 3-isopropylmalate/(R)-2-methylmalate dehydratase small subunit: leuD.
Step 4: D-erythro-3-Methylmalate <=> 2-Oxobutanoate. 2-Oxobutanoate + CO2 + NADH + H+ <=> D-erythro-3-Methylmalate + NAD+ (R00994, EC 1.1.1.85). Catalysed by 3-isopropylmalate dehydrogenase: KUF55_10565.

## Further reactions
  Pyruvate => (S)-2-Acetolactate. (S)-2-Acetolactate + CO2 <=> 2 Pyruvate (R00226, EC 2.2.1.6). Catalysed by acetolactate synthase I/II/III large subunit: KUF55_02880, KUF55_10720, KUF55_13035, KUF55_14675; acetolactate synthase I/III small subunit: ilvN (KUF55_10715).
  Itaconate <=> Itaconyl-CoA. ATP + Itaconate + CoA <=> ADP + Orthophosphate + Itaconyl-CoA (R02404, EC 6.2.1.5). Catalysed by succinyl-CoA synthetase alpha subunit: sucD (KUF55_02605); succinyl-CoA synthetase beta subunit: sucC (KUF55_02600).
